MapMan bin: Cell division > DNA replication > preinitiation > Origin Recognition Complex (ORC) > component *(ORC2)
Species: Solanum tuberosum
Database: MapMan bin assignment (Mercator4 v7, UniTato)
Identifier: 12.1.1.1.2
Parent bin: Cell division > DNA replication > preinitiation > Origin Recognition Complex (ORC)

Genes assigned to this bin (1):
- Soltu.DM.06G028840
